Fatty acid biosynthesis in Microbacterium thalassium

Class: Lipid metabolism. Proteins placed by automatic annotation (unreviewed entries).

Member: beta-ketoacyl-[acyl-carrier-protein] synthase III (EC 2.3.1.180). Genes: fabH (HD594_002280, A0A7X0KV82)
  malonyl-[ACP] + acetyl-CoA + H(+) = 3-oxobutanoyl-[ACP] + CO2 + CoA [RHEA:12080]
Member: beta-ketoacyl-[acyl-carrier-protein] synthase I (EC 2.3.1.41); beta-ketoacyl-[acyl-carrier-protein] synthase II (EC 2.3.1.179). Genes: HD594_002282 (A0A7X0KVD0)
  a fatty acyl-[ACP] + malonyl-[ACP] + H(+) = a 3-oxoacyl-[ACP] + holo-[ACP] + CO2 [RHEA:22836]
  (9Z)-hexadecenoyl-[ACP] + malonyl-[ACP] + H(+) = 3-oxo-(11Z)-octadecenoyl-[ACP] + holo-[ACP] + CO2 [RHEA:55040]
Other members. Genes: acpP (HD594_002281, A0A7X0KVA0)
